N(7)-methylguanine-tRNA biosynthesis in Muricoccus pecuniae

Class: tRNA modification. Proteins placed by automatic annotation (unreviewed entries).

Member: tRNA (guanine(46)-N(7))-methyltransferase (EC 2.1.1.33). Genes: trmB (FHS87_003217, A0A840YK13)
  guanosine(46) in tRNA + S-adenosyl-L-methionine = N(7)-methylguanosine(46) in tRNA + S-adenosyl-L-homocysteine [RHEA:42708]
